Chlorocyclohexane and chlorobenzene degradation - Enterobacter cancerogenus
KEGG pathway ecan00361
Organism: Enterobacter cancerogenus (Prokaryotes > Bacteria > Enterobacteria > Enterobacter)
The steps and any description are KEGG's general ones. This genome's genes are matched to them by orthology.
Class: Metabolism > Xenobiotics biodegradation and metabolism

[Reactions]
* 2,5-Dichloro-carboxymethylenebut-2-en-4-olide => 2,5-Dichloro-4-oxohex-2-enedioate. 2,5-Dichloro-carboxymethylenebut-2-en-4-olide + H2O <=> 2,5-Dichloro-4-oxohex-2-enedioate (R06835, EC 3.1.1.45). Catalysed by carboxymethylenebutenolidase: CWI88_21720.
* cis-2-Chloro-4-carboxymethylenebut-2-en-1,4-olide => 2-Chloromaleylacetate. cis-2-Chloro-4-carboxymethylenebut-2-en-1,4-olide + H2O <=> 2-Chloromaleylacetate (R05511, EC 3.1.1.45). Catalysed by carboxymethylenebutenolidase: CWI88_21720.
* trans-4-Carboxymethylenebut-2-en-4-olide => 2-Maleylacetate. trans-4-Carboxymethylenebut-2-en-4-olide + H2O <=> 2-Maleylacetate (R06838, EC 3.1.1.45). Catalysed by carboxymethylenebutenolidase: CWI88_21720.
* cis-4-Carboxymethylenebut-2-en-4-olide => 2-Maleylacetate. cis-4-Carboxymethylenebut-2-en-4-olide + H2O <=> 2-Maleylacetate (R03893, EC 3.1.1.45). Catalysed by carboxymethylenebutenolidase: CWI88_21720.
* Protoanemonin => cis-Acetylacrylate. Protoanemonin + H2O <=> cis-Acetylacrylate (R05510, EC 3.1.1.45). Catalysed by carboxymethylenebutenolidase: CWI88_21720.
* 2,3,5-Trichlorodienelactone => 2,3,5-Trichloromaleylacetate. 2,3,5-Trichlorodienelactone + H2O <=> 2,3,5-Trichloromaleylacetate (R09136, EC 3.1.1.45). Catalysed by carboxymethylenebutenolidase: CWI88_21720.
